A KEGG organism pathway
Organism: Arcobacter ellisii (Prokaryotes > Bacteria > Campylobacterota > Arcobacter)
Projected from a reference pathway through KEGG orthologs, so not all of it need apply to this organism.

## Genes
* htpG (AELL_1934): chaperone protein HtpG [K04079]
* AELL_2820: heat-shock protein Hsp20 [K13993]

This pathway is Protein processing in endoplasmic reticulum - Arcobacter ellisii.
KEGG pathway aell04141
Class: Genetic Information Processing > Folding, sorting and degradation
